# Motor proteins - Oreochromis aureus (blue tilapia)
KEGG pathway oau04814
Organism: Oreochromis aureus (blue tilapia) (Eukaryotes > Animals > Fishes > other Teleostei)
Genes are placed on KEGG's reference pathway by orthology. The organism may not use every step.
Class: Cellular Processes > Cell motility

Genes
dctn1b (116315218): dynactin subunit 1 isoform X4 [K04648]
116329926: dynactin subunit 1-like isoform X3 [K04648]
actb2 (116327867): actin, cytoplasmic 2 [K05692]
116335297: actin, cytoplasmic 1-like [K05692]
116335299: actin, cytoplasmic 1-like [K05692]
116335309: actin, cytoplasmic 2 [K05692]
myl1 (116311970): myosin light chain 1 [K05738]
116309993: troponin C, slow skeletal and cardiac muscles [K05865]
tnnc1a (116331227): troponin C, slow skeletal and cardiac muscles [K05865]
116310264: tubulin alpha-1C chain-like [K07374]
116312895: tubulin alpha chain [K07374]
116312900: tubulin alpha chain-like isoform X1 [K07374]
116312903: tubulin alpha chain-like [K07374]
tuba5 (116317196): tubulin alpha 5 [K07374]
116317224: tubulin alpha chain-like [K07374]
116317235: tubulin alpha-1A chain-like [K07374]
116317244: tubulin alpha-1A chain-like [K07374]
116320327: tubulin alpha chain-like [K07374]
116321977: tubulin alpha-1B chain [K07374]
116336552: tubulin alpha-1A chain isoform X1 [K07374]
tuba1c (116336553): tubulin alpha-1C chain [K07374]
120432674: tubulin alpha-1C chain-like [K07374]
120433648: tubulin alpha chain-like [K07374]
116317083: tubulin beta-4B chain-like [K07375]
tubb4bl (116317641): tubulin beta-4B chain [K07375]
116318722: tubulin beta chain-like isoform X1 [K07375]
tubb1 (116320727): tubulin beta-1 chain [K07375]
tubb5 (116323781): tubulin beta-5 chain isoform X1 [K07375]
116325054: tubulin beta-1 chain [K07375]
116325297: tubulin beta-4B chain [K07375]
tubb6 (116330770): tubulin beta-5 chain [K07375]
116331927: tubulin beta chain-like [K07375]
myo3b (116323002): myosin-IIIb isoform X1 [K08834; EC 2.7.11.1]
myo3a (116324995): myosin-IIIa isoform X1 [K08834; EC 2.7.11.1]
myl2b (116322671): myosin, light chain 2b, regulatory, cardiac, slow [K10351]
myl2a (116326444): myosin regulatory light chain 2a [K10351]
116310838: myosin-10-like isoform X2 [K10352]
116310871: myosin-9-like isoform X1 [K10352]
116326863: myosin-9-like isoform X1 [K10352]
116327140: myosin-10 isoform X1 [K10352]
myh11a (116331286): myosin-11a isoform X1 [K10352]
120440555: actin, other eukaryote [K10355]
myo1b (116312582): unconventional myosin-Ib isoform X3 [K10356]
myo1hb (116322488): unconventional myosin-Ih [K10356]
116323716: unconventional myosin-Ic isoform X1 [K10356]
myo1eb (116327661): myosin IEb [K10356]
myo1ca (116330246): unconventional myosin-Ic [K10356]
myo1ha (116332350): unconventional myosin-Ih [K10356]
myo1g (116333541): unconventional myosin-Ig isoform X1 [K10356]
myo1ea (116334583): unconventional myosin-Ie isoform X1 [K10356]
myo1f (116335052): unconventional myosin-If [K10356]
myo1d (116335612): unconventional myosin-Id isoform X1 [K10356]
si:dkey-110c1.10 (116310042): unconventional myosin-Vb [K10357]
myo5b (116321278): unconventional myosin-Vb isoform X2 [K10357]
myo5aa (116322852): unconventional myosin-Va isoform X3 [K10357]
myo5c (116326690): unconventional myosin-Vc [K10357]
116326721: unconventional myosin-Va-like isoform X1 [K10357]
myo6a (116329507): myosin VIa isoform X1 [K10358]
myo6b (116334763): myosin VIb isoform X1 [K10358]
myo7aa (116311893): myosin VIIAa [K10359]
myo7ab (116326361): unconventional myosin-VIIa isoform X1 [K10359]
myo9aa (116323978): myosin IX [K10360]
myo9bl (116325043): myosin IX [K10360]
myo15aa (116318896): LOW QUALITY PROTEIN: unconventional myosin-XV [K10361]
myo15b (116335032): unconventional myosin-XVB [K10361]
116335293: unconventional myosin-XV-like [K10361]
116317490: F-actin-capping protein subunit alpha-2 [K10364]
capza1a (116319521): F-actin-capping protein subunit alpha-1a [K10364]
capza1b (116330841): F-actin-capping protein subunit alpha-1b [K10364]
capzb (116333827): F-actin-capping protein subunit beta isoform X2 [K10365]
tnni1d (116309835): troponin I, slow skeletal muscle [K10371]
tnni1c (116313490): troponin I, slow skeletal muscle [K10371]
tnni1b (116324234): troponin I, slow skeletal muscle [K10371]
tnni1a (116330817): troponin I, slow skeletal muscle [K10371]
116332679: troponin I, slow skeletal muscle [K10371]
tnni4b.2 (116332680): troponin I, slow skeletal muscle [K10371]
116332697: troponin I, slow skeletal muscle [K10371]
116319936: troponin T, slow skeletal muscle [K10372]
tnnt1 (116324335): troponin T, slow skeletal muscle [K10372]
116314689: tropomyosin alpha-1 chain-like isoform X1 [K10373]
tpm1 (116326177): tropomyosin alpha-1 chain isoform X1 [K10373]
tpm2 (116319161): tropomyosin 2 [K10374]
tpm4a (116309224): tropomyosin 4 [K10375]
116313402: tropomyosin 4 [K10375]
tubg1 (116312484): tubulin gamma-1 chain [K10389]
tubd1 (116330326): tubulin delta chain [K10390]
tube1 (116317255): tubulin epsilon chain isoform X1 [K10391]
kif1b (116309736): kinesin family member 1 [K10392]
kif1aa (116312968): kinesin family member 1 [K10392]
kif1ab (116316985): kinesin family member 1 [K10392]
116331952: kinesin family member 1 [K10392]
116315899: kinesin-like protein KIF2A isoform X1 [K10393]
116332365: kinesin-like protein KIF24 isoform X1 [K10393]
116332376: kinesin-like protein KIF2A isoform X1 [K10393]
kif2c (116332873): kinesin-like protein KIF2C isoform X1 [K10393]
kif3a (116324557): kinesin-like protein KIF3A isoform X1 [K10394]
kif4 (116329143): kinesin family member 4 [K10395]
116316412: kinesin heavy chain [K10396; EC 5.6.1.3]
116316797: kinesin heavy chain-like [K10396; EC 5.6.1.3]
kif5aa (116319008): kinesin family member 5Aa [K10396; EC 5.6.1.3]
kif5ab (116320756): kinesin heavy chain [K10396; EC 5.6.1.3]
116328110: kinesin-1 heavy chain [K10396; EC 5.6.1.3]
116331931: kinesin-1 heavy chain-like [K10396; EC 5.6.1.3]
kif6 (116315183): kinesin family member 6/9 [K10397]
kif11 (116321521): kinesin-like protein KIF11 [K10398]
kif15 (116334814): kinesin family member 15 [K10400]
kif18a (116324306): kinesin family member 18A [K10401]
kif20ba (116319408): kinesin-like protein KIF20B isoform X1 [K10402]
116324418: kinesin-like protein KIF20B isoform X1 [K10402]
zgc:56231 (116335788): kinesin-like protein KIF20A [K10402]
kif20a (116336225): kinesin-like protein KIF20A [K10402]
kif22 (116327652): kinesin family member 22 [K10403]
kif26ba (116313287): kinesin family member 26 [K10404]
kif26bb (116321901): kinesin family member 26 [K10404]
116335136: kinesin family member 26 [K10404]
kif26ab (116335869): kinesin family member 26 [K10404]
kifc1 (116331936): kinesin-like protein KIFC1 isoform X1 [K10405; EC 5.6.1.4]
kifl (116324309): kinesin family member C2/C3 [K10406]
si:ch211-257p13.3 (116325365): kinesin family member C2/C3 [K10406]
kifc3 (116328994): kinesin family member C2/C3 [K10406]
klc2 (116314338): kinesin light chain 2 [K10407]
klc1b (116318563): kinesin light chain 1b isoform X1 [K10407]
klc3 (116320362): kinesin light chain 3 [K10407]
klc1a (116331038): kinesin light chain 1 isoform X1 [K10407]
116309615: LOW QUALITY PROTEIN: dynein heavy chain 5, axonemal-like [K10408]
116311883: LOW QUALITY PROTEIN: dynein heavy chain 5, axonemal-like [K10408]
116313459: dynein heavy chain 8, axonemal isoform X1 [K10408]
dnah9l (116316348): dynein heavy chain 11, axonemal isoform X1 [K10408]
dnah9 (116316765): dynein heavy chain 9, axonemal isoform X1 [K10408]
dnah5 (116322613): dynein heavy chain 5, axonemal [K10408]
dnah12 (116324788): dynein heavy chain 12, axonemal [K10408]
si:dkey-233k19.3 (116325393): dynein heavy chain 11, axonemal isoform X1 [K10408]
dnah1 (116327095): dynein heavy chain 1, axonemal [K10408]
116329484: LOW QUALITY PROTEIN: dynein heavy chain 5, axonemal-like [K10408]
dnah2 (116329930): dynein heavy chain 2, axonemal isoform X1 [K10408]
dnah6 (116331418): LOW QUALITY PROTEIN: dynein heavy chain 6, axonemal [K10408]
dnah10 (116332427): dynein heavy chain 10, axonemal isoform X1 [K10408]
dnah7 (116333420): dynein heavy chain 7, axonemal isoform X1 [K10408]
120441849: LOW QUALITY PROTEIN: dynein heavy chain 5, axonemal-like [K10408]
dnai1.2 (116326530): dynein, axonemal, intermediate chain 1, paralog 2 [K10409]
dnali1 (116320940): axonemal dynein light intermediate polypeptide 1 [K10410]
116314303: dynein light chain 1, axonemal [K10411]
dnal1 (120434948): dynein light chain 1, axonemal [K10411]
116312608: dynein light chain 4, axonemal [K10412]
dync1h1 (116327059): cytoplasmic dynein 1 heavy chain 1 isoform X1 [K10413]
dync2h1 (116322966): cytoplasmic dynein 2 heavy chain 1 isoform X2 [K10414]
116316287: cytoplasmic dynein 1 intermediate chain 2-like isoform X4 [K10415]
dync1i1a (116319472): cytoplasmic dynein 1 intermediate chain 1 isoform X1 [K10415]
dync1i2a (116322921): dynein, cytoplasmic 1, intermediate chain 2a isoform X1 [K10415]
dync1li1 (116312007): cytoplasmic dynein 1 light intermediate chain 1 [K10416]
dync1li2 (116324265): cytoplasmic dynein 1 light intermediate chain 2 isoform X1 [K10416]
dync2li1 (116325764): cytoplasmic dynein 2 light intermediate chain 1 [K10417]
dynll1 (116311012): dynein light chain 1, cytoplasmic [K10418]
dynll2b (116313613): dynein, light chain, LC8-type 2b [K10418]
dynll2a (116313864): dynein, light chain, LC8-type 2a [K10418]
dynlrb1 (116317076): dynein light chain roadblock-type 1 [K10419]
116318315: dynein light chain roadblock-type 2 isoform X3 [K10419]
dynlt1b (116310759): dynein light chain Tctex-type 1 [K10420]
dynlt3 (116316187): dynein light chain Tctex-type 3 isoform X2 [K10420]
116325332: dynein light chain Tctex-type 1-like [K10420]
dctn2 (116320725): dynactin subunit 2 isoform X3 [K10424]
dctn3 (116333474): dynactin subunit 3 [K10425]
dctn4 (116324545): dynactin subunit 4 isoform X1 [K10426]
dctn5 (116311416): dynactin subunit 5 [K10427]
116325952: dynactin subunit 6-like [K10428]
dctn6 (116333186): dynactin subunit 6 [K10428]
dnai2b (116309339): dynein intermediate chain 3, ciliary isoform X1 [K11143]
cenpe (116321735): centromere-associated protein E isoform X1 [K11498]
116325258: troponin I, fast skeletal muscle-like [K12043]
tnnt2b (116317777): troponin T, cardiac muscle [K12045]
tnnt2e (116328707): troponin T, cardiac muscle [K12045]
tnnt2a (116330804): troponin T, cardiac muscle [K12045]
tnnt2d (116332627): troponin T, cardiac muscle [K12045]
tnnt2c (120433982): troponin T, cardiac muscle [K12045]
acta2 (116324407): actin, aortic smooth muscle [K12313]
actc1a (116311282): actin, alpha cardiac muscle 1a [K12314]
acta1b (116313239): actin alpha 1, skeletal muscle b [K12314]
acta1a (116321490): actin alpha 1, skeletal muscle a [K12314]
116322369: actin, alpha cardiac muscle [K12314]
116326097: actin, alpha cardiac muscle 1 [K12314]
myo10 (116316577): myosin X [K12559]
myo10l3 (116322908): myosin X [K12559]
myo10l1 (116326058): myosin X [K12559]
myl13 (116316223): myosin light chain 3 [K12749]
cmlc1 (116331884): myosin light chain 4 [K12750]
myl6 (116320355): myosin light polypeptide 6 [K12751]
zgc:153867 (116325806): myosin light polypeptide 6 isoform X2 [K12751]
116311030: myosin regulatory light chain 2, atrial isoform-like [K12754]
myl7 (116311031): myosin regulatory light chain 2, atrial isoform [K12754]
myl9b (116326426): myosin regulatory light polypeptide 9b [K12755]
116315980: myosin regulatory light chain 2, smooth muscle minor isoform [K12757]
myl12.2 (116316915): myosin, light chain 12, genome duplicate 2 [K12757]
mylpfa (116328760): myosin light chain, phosphorylatable, fast skeletal muscle a [K12758]
mylpfb (116335115): myosin light chain, phosphorylatable, fast skeletal muscle b [K12758]
stard9 (116318123): stAR-related lipid transfer protein 9 isoform X1 [K16491]
hook3 (116335203): protein Hook homolog 3 isoform X1 [K16536]
actr1b (116321706): actin related protein 1B [K16575]
actr10 (116332269): actin-related protein 10 [K16576]
bicdl1 (116322687): BICD family-like cargo adapter 1 [K16756]
si:ch211-235m3.5 (116328169): BICD family-like cargo adapter 1 isoform X1 [K16756]
bicdl2 (116336193): BICD family-like cargo adapter 2 isoform X1 [K16756]
116324017: kinesin-like protein KIF23 isoform X5 [K17387]
116326210: kinesin-like protein KIF23 isoform X5 [K17387]
116326211: kinesin-like protein KIF23 isoform X1 [K17387]
myo16 (116316022): myosin XVI [K17481]
116312679: myosin-6-like isoform X1 [K17751]
116313227: myosin-7 [K17751]
116315762: kinesin family member 13 [K17914]
kif13a (116325379): kinesin family member 13 [K17914]
kif13ba (116325656): kinesin family member 13 [K17914]
kif14 (116335588): kinesin family member 14 [K17915]
kif16ba (116316244): kinesin family member 16B [K17916]
kif16bb (116318547): kinesin family member 16B [K17916]
kif25 (116310734): kinesin family member 25 [K18627]
kif7 (116335761): kinesin family member 7 [K18806]
kif3b (116328367): kinesin-like protein KIF3B [K20196]
kif17 (116320311): LOW QUALITY PROTEIN: kinesin-like protein KIF17 [K20198]
120440142: kinesin-like protein KIF17 [K20198]
kif21a (116313984): kinesin family member 21 [K24185]
kif21b (116326495): kinesin family member 21 [K24185]
116334941: kinesin family member 21 [K24185]
116336436: kinesin family member 27 [K24186]
dnai3 (116336404): dynein intermediate chain 3, axonemal isoform X1 [K24722]
dnai4 (116321932): dynein intermediate chain 4, axonemal-like isoform X3 [K24723]
116333117: dynein intermediate chain 4, axonemal-like [K24723]
116316790: kinesin-associated protein 3-like isoform X1 [K25388]
dynlt5 (116332022): dynein light chain Tctex-type 5 [K25421]
116321695: myosin XIX [K25838]
kif19 (116325945): kinesin family member 19 [K26157]
